L-asparagine biosynthesis in Clostridium tarantellae

Class: Amino-acid biosynthesis. Proteins placed by automatic annotation (unreviewed entries).

Sub-pathway: L-asparagine from L-aspartate (ammonia route)
Step 1 of 1: aspartate--ammonia ligase (EC 6.3.1.1). Genes: asnA (GBZ86_09305, A0A6I1MKN0)
  L-aspartate + NH4(+) + ATP = L-asparagine + AMP + diphosphate + H(+) [RHEA:11372]
